GMP biosynthesis in Alteromonas australica

Class: Purine metabolism. Proteins placed by automatic annotation (unreviewed entries).

Sub-pathway: GMP from XMP (L-Gln route)
Step 1 of 1: GMP synthase (glutamine-hydrolyzing) (EC 6.3.5.2). Genes: guaA (EP13_12910, A0A075P3E4)
  XMP + L-glutamine + ATP + H2O = GMP + L-glutamate + AMP + diphosphate + 2 H(+) [RHEA:11680]
